# Lipid metabolism > fatty acid biosynthesis > plastidial fatty acid synthase (ptFAS) system > hydroxyacyl-ACP dehydratase (ptHD)

Organism: Pisum sativum
Source: MapMan bin assignment (PLAZA 5.0)

Genes assigned to this bin (1):
- Psat7g097760

Identifier: 5.1.4.3
Parent bin: Lipid metabolism > fatty acid biosynthesis > plastidial fatty acid synthase (ptFAS) system
